Gut microbiome atlas model msp_1508: Pyrimidine metabolism
Organism: unclassified Ruminococcaceae (metagenomic species pangenome msp_1508)
46 reactions.
The model file names no subsystems; reactions are grouped by the subsystem or pathway that their identifiers have in BiGG, VMH, KEGG or MetaCyc, so a group may be only a fragment of its pathway.

1. Cytidine-5'-monophosphate phosphoribo(deoxyribo)hydrolase (rxn00362), EC 3.2.2.10
   H2O + CMP <=> ribose-5-phosphate + Cytosine  (cytosol)

2. Cytidine:orthophosphate alpha-D-ribosyltransferase (rxn01648), EC 2.4.2.2
   Phosphate + H+ + Cytidine <=> Cytosine + Ribose 1-phosphate  (cytosol)

3. Uridine:orthophosphate ribosyltransferase (rxn01366), EC 2.4.2.2, 2.4.2.3
   Phosphate + H+ + Uridine <=> Uracil + Ribose 1-phosphate  (cytosol)

4. 5,6-Dihydrouracil:NAD+ oxidoreductase (rxn00719), EC 1.3.1.1
   NADH + H+ + Uracil => NAD + Hydrouracil  (cytosol)

5. 5,6-Dihydrouracil amidohydrolase (rxn01626), EC 3.5.2.2
   H2O + Hydrouracil => H+ + 3-Ureidopropanoate  (cytosol)

6. N-Carbamoyl-beta-alanine amidohydrolase (rxn00654), EC 3.5.1.6
   H2O + 2 H+ + 3-Ureidopropanoate => CO2 + NH3 + beta-Alanine  (cytosol)

7. deoxyuridine:orthophosphate 2-deoxy-D-ribosyltransferase (rxn01799), EC 2.4.2.1, 2.4.2.4, 2.4.2.23, 2.4.2.2
   Phosphate + H+ + Deoxyuridine <=> Uracil + deoxyribose-1-phosphate  (cytosol)

8. Thymidine:orthophosphate deoxyribosyltransferase (rxn01146), EC 2.4.2.4
   Phosphate + H+ + Thymidine <=> Thymine + deoxyribose-1-phosphate  (cytosol)

9. 5,6-Dihydrothymine:NAD+ oxidoreductase (rxn01027), EC 1.3.1.1
   NADH + H+ + Thymine => NAD + Dihydrothymine  (cytosol)

10. 5,6-Dihydrothymine amidohydrolase (rxn02190), EC 3.5.2.2
   H2O + Dihydrothymine => H+ + 3-Ureidoisobutyrate  (cytosol)

11. 3-Ureidoisobutyrate amidohydrolase (rxn03188), EC 3.5.1.6
   H2O + 2 H+ + 3-Ureidoisobutyrate => CO2 + NH3 + 3-Aminoisobutanoate  (cytosol)

12. Cytidine-5'-monophosphate phosphohydrolase (rxn00363), EC 3.1.3.5, 3.1.3.5
   H2O + CMP => Phosphate + H+ + Cytidine  (cytosol)

13. ATP:cytidine 5'-phosphotransferase (rxn00365), EC 2.7.1.48
   ATP + Cytidine => ADP + CMP  (cytosol)

14. UTP:cytidine 5'-phosphotransferase (rxn00368), EC 2.7.1.48
   UTP + Cytidine => UDP + CMP  (cytosol)

15. GTP:cytidine 5'-phosphotransferase (rxn00369), EC 2.7.1.48
   GTP + Cytidine => GDP + CMP  (cytosol)

16. ITP:cytidine 5'-phosphotransferase (rxn00707), EC 2.7.1.48
   ITP + Cytidine => CMP + IDP  (cytosol)

17. Cytidine aminohydrolase (rxn01368), EC 3.5.4.5
   H2O + H+ + Cytidine => NH3 + Uridine  (cytosol)

18. ATP:uridine 5'-phosphotransferase (rxn00709), EC 2.7.1.48
   ATP + Uridine => ADP + UMP  (cytosol)

19. ATP:nucleoside-phosphate phosphotransferase (rxn00119), EC 2.7.4.4, 2.7.4.14, 2.7.4.22, 2.7.4.-
   ATP + UMP <=> ADP + UDP  (cytosol)

20. Uridine 5'-monophosphate phosphohydrolase (rxn00708), EC 3.1.3.5, 3.1.3.5
   H2O + UMP => Phosphate + H+ + Uridine  (cytosol)

21. UTP:uridine 5'-phosphotransferase (rxn00712), EC 2.7.1.48
   UTP + Uridine => UDP + UMP  (cytosol)

22. Orotidine-5'-phosphate carboxy-lyase (rxn00710), EC 4.1.1.23
   H+ + Orotidylic acid <=> CO2 + UMP  (cytosol)

23. GTP:uridine 5'-phosphotransferase (rxn00713), EC 2.7.1.48
   GTP + Uridine => GDP + UMP  (cytosol)

24. ITP:uridine 5'-phosphotransferase (rxn00715), EC 2.7.1.48
   ITP + Uridine => IDP + UMP  (cytosol)

25. dGTP:uridine 5'-phosphotransferase (rxn01370), EC 2.7.1.48
   dGTP + Uridine => UMP + dGDP  (cytosol)

26. dUTP:uridine 5'-phosphotransferase (rxn01679), EC 2.7.1.48
   Uridine + dUTP => UMP + dUDP  (cytosol)

27. dGTP:cytidine 5'-phosphotransferase (rxn01510), EC 2.7.1.48
   dGTP + Cytidine => CMP + dGDP  (cytosol)

28. dUTP:cytidine 5'-phosphotransferase (rxn01706), EC 2.7.1.48
   dUTP + Cytidine => CMP + dUDP  (cytosol)

29. ATP:CMP phosphotransferase (rxn00364), EC 2.7.4.14
   ATP + CMP <=> ADP + CDP  (cytosol)

30. UTP:ammonia ligase(ADP-forming) (rxn00410), EC 6.3.4.2
   ATP + NH3 + UTP <=> ADP + Phosphate + CTP + 2 H+  (cytosol)

31. UTP:ammonia ligase(ADP-forming) (rxn00412), EC 6.3.4.2
   H2O + ATP + L-Glutamine + UTP => ADP + Phosphate + L-Glutamate + CTP + 2 H+  (cytosol)

32. Carbon-dioxide:L-glutamine amido-ligase (ADP-forming, (rxn00414), EC 6.3.5.5
   H2O + 2 ATP + L-Glutamine + H2CO3 => 2 ADP + Phosphate + L-Glutamate + H+ + Carbamoylphosphate  (cytosol)

33. Carbamoyl-phosphate:L-aspartate carbamoyltransferase (rxn01018), EC 2.1.3.2
   L-Aspartate + Carbamoylphosphate => Phosphate + 2 H+ + N-Carbamoyl-L-aspartate  (cytosol)

34. (S)-Dihydroorotate amidohydrolase (rxn01465), EC 3.5.2.3
   H2O + S-Dihydroorotate <=> H+ + N-Carbamoyl-L-aspartate  (cytosol)

35. Orotidine-5'-phosphate:pyrophosphate phosphoribosyltransferase (rxn01362), EC 2.4.2.10
   PRPP + Orotate => PPi + Orotidylic acid  (cytosol)

36. ATP:dTMP phosphotransferase (rxn01513), EC 2.7.4.12, 2.7.4.9
   ATP + dTMP <=> ADP + dTDP  (cytosol)

37. Deoxycytidine aminohydrolase (rxn01800), EC 3.5.4.14, 3.5.4.5
   H2O + H+ + Deoxycytidine => NH3 + Deoxyuridine  (cytosol)

38. ATP:deoxyuridine 5'-phosphotransferase (rxn01518), EC 2.7.1.21
   ATP + Deoxyuridine => ADP + dUMP  (cytosol)

39. 5'-nucleotidase (dUMP) (rxn01521), EC 3.1.3.5, 3.1.3.5
   H2O + dUMP => Phosphate + H+ + Deoxyuridine  (cytosol)

40. 2',3'-Cyclic UMP 3'-nucleotidohydrolase (rxn02522), EC 3.1.4.16
   H2O + 2',3'-Cyclic UMP => 3'-UMP  (cytosol)

41. Uridine 3'-monophosphate phosphohydrolase (rxn01367), EC 3.1.3.6
   H2O + 3'-UMP => Phosphate + H+ + Uridine  (cytosol)

42. 2',3'-Cyclic CMP 3'-nucleotidohydrolase (rxn02762), EC 3.1.4.16
   H2O + 2',3'-Cyclic CMP => 3'-CMP  (cytosol)

43. Cytidine 3'-phosphate phosphohydrolase (rxn01704), EC 3.1.3.6
   H2O + 3'-CMP => Phosphate + H+ + Cytidine  (cytosol)

44. Ribonucleotide reductase: UTP (rxn05236), EC 1.17.4.2
   UTP + trdrd => H2O + dUTP + trdox  (cytosol)

45. dUTP nucleotidohydrolase (rxn01519), EC 3.6.1.19, 3.6.1.23
   H2O + dUTP => PPi + dUMP  (cytosol)

46. TRDR (rxn05289), EC 1.6.4.5, 1.8.1.9
   NADP + trdrd => NADPH + H+ + trdox  (cytosol)